# Folate transport and metabolism - Anaerosinus gibii
KEGG pathway sgbi04981
Organism: Anaerosinus gibii (Prokaryotes > Bacteria > other Bacillota > Anaerosinus)
Projected from a reference pathway through KEGG orthologs, so not all of it need apply to this organism.
Only part of this genome's gene assignments is listed here.
Class: Organismal Systems > Digestive system

Genes
P3F81_12815: homocysteine S-methyltransferase family protein [K00548; EC 2.1.1.13]
P3F81_01140: serine hydroxymethyltransferase [K00600; EC 2.1.2.1]
P3F81_05635: 5-formyltetrahydrofolate cyclo-ligase [K01934; EC 6.3.3.2]
